Organism: Canis lupus familiaris
Source: Rat Genome Database Pathway Ontology annotations
Evidence codes: ISO sequence orthology

Genes annotated directly: ISO from SMPDB (4):
ACE, AGTR1, AGT, REN

Pathway: ramipril pharmacodynamics pathway
The pathway of ramipril-target interaction and of the biochemical or physiological responses to drug. The drug is an ACE inhibitor used for the treatment of hypertension and also for other cardiovascular and kidney diseases. Genetic variations can cause differences in the response of the organism to the drug.
Identifier: PW:0001712
Parent terms: is a ACE inhibitor pharmacodynamics pathway; is a ramipril drug pathway
